Phospholipid biosynthesis in Granulibacter bethesdensis CGDNIH1

Genome GCF_000014285.2 (Alphaproteobacteria); 7 of 8 orthologous groups present.

- PlsC, 1-acyl-sn-glycerol-3-phosphate acyltransferase (COG0204; EC 2.3.1.51): GBCGDNIH1_RS12965 (WP_157691949.1, 317 aa), GBCGDNIH1_RS13040 (WP_011630842.1, 248 aa), GBCGDNIH1_RS24325 (WP_043453211.1, 1138 aa)
  a 1-acyl-sn-glycero-3-phosphate + an acyl-CoA = a 1,2-diacyl-sn-glycero-3-phosphate + CoA
- CdsA, CDP-diglyceride synthetase (COG0575; EC 2.7.7.41): GBCGDNIH1_RS17185 (WP_011631644.1, 280 aa)
  a 1,2-diacyl-sn-glycero-3-phosphate + CTP + H(+) = a CDP-1,2-diacyl-sn-glycerol + diphosphate
- Cls, Phosphatidylserine/phosphatidylglycerophosphate/cardiolipin synthase (COG1502; EC 2.7.8.8): GBCGDNIH1_RS16085 (WP_011631436.1, 335 aa)
  a CDP-1,2-diacyl-sn-glycerol + L-serine = a 1,2-diacyl-sn-glycero-3-phospho-L-serine + CMP + H(+)
- Psd, Phosphatidylserine decarboxylase (COG0688; EC 4.1.1.65): GBCGDNIH1_RS14125 (WP_043452650.1, 223 aa)
  a 1,2-diacyl-sn-glycero-3-phospho-L-serine + H(+) = a 1,2-diacyl-sn-glycero-3-phosphoethanolamine + CO2
- PgsA, Phosphatidylglycerophosphate synthase (COG0558; EC 2.7.8.5): GBCGDNIH1_RS22695 (WP_011632736.1, 204 aa), GBCGDNIH1_RS22930 (WP_011632783.1, 207 aa)
  a CDP-1,2-diacyl-sn-glycerol + sn-glycerol 3-phosphate = a 1,2-diacyl-sn-glycero-3-phospho-(1'-sn-glycero-3'-phosphate) + CMP + H(+)
- PgpA, Phosphatidylglycerophosphatase A (COG1267; EC 3.1.3.27): GBCGDNIH1_RS18490 (WP_025318983.1, 152 aa)
  a 1,2-diacyl-sn-glycero-3-phospho-(1'-sn-glycero-3'-phosphate) + H2O = a 1,2-diacyl-sn-glycero-3-phospho-(1'-sn-glycerol) + phosphate
- PgpB, Membrane-associated phospholipid phosphatase (COG0671; EC 3.1.3.27): GBCGDNIH1_RS14770 (WP_050748386.1, 237 aa), GBCGDNIH1_RS21620 (WP_025318638.1, 250 aa)
  a 1,2-diacyl-sn-glycero-3-phospho-(1'-sn-glycero-3'-phosphate) + H2O = a 1,2-diacyl-sn-glycero-3-phospho-(1'-sn-glycerol) + phosphate
Not found in this genome: PlsB (COG2937)
